Pathway: Integrin signaling - Solea solea (common sole)
KEGG pathway ssoe04518
Organism: Solea solea (common sole) (Eukaryotes > Animals > Fishes > other Teleostei)
The steps and any description are KEGG's general ones. This genome's genes are matched to them by orthology.

[Interactions and regulation (reference wiring, genes placed by orthology)]
  lamc3 group (lamc3, lamb4, lama2, lama1, lama5, lama4, lamb1b, lamb1a, lamb2l, lamb2, lamc1, lamc2, 131460961 [LAMA3_5], 131461153 [LAMB3]) activates the complex of itgb1a/131461527 [ITGB1] + itga3b/131475713 [ITGA3].
  vcam1b activates the complex of itga9 + itgb1a/131461527 [ITGB1].
  fn1a/fn1b activates the complex of itgb1a/131461527 [ITGB1] + itga5/131460397 [ITGA5].
  fn1a/fn1b activates the complex of itgav + itgb1a/131461527 [ITGB1].
  col1a2 group (col1a2, col1a1b, col1a1a, col2a1b, col2a1a, col4a2, col4a1, col4a6, col4a5, col4a3, col4a4, col6a2, col6a1, col6a4a, col6a3, col9a2, col9a1a, col9a3, col9a1b, 131471303 [COL4A], 131471548 [COL4A], 131448978 [COL6A], 131447963 [COL9A]) activates the complex of itgb1a/131461527 [ITGB1] + itga1.
  lamc3 group activates the complex of itgb1a/131461527 [ITGB1] + itga1.
  col1a2 group activates the complex of 131464482 [ITGA2] + itgb1a/131461527 [ITGB1].
  lamc3 group activates the complex of 131464482 [ITGA2] + itgb1a/131461527 [ITGB1].
  chad activates the complex of 131464482 [ITGA2] + itgb1a/131461527 [ITGB1].
  reln activates the complex of itgb1a/131461527 [ITGB1] + itga3b/131475713 [ITGA3].
  thbs4b group (thbs4b, thbs4a, comp, thbs3a, thbs2a, thbs1b, 131448986 [THBS2S], 131444991 [THBS1]) activates the complex of itgb1a/131461527 [ITGB1] + itga3b/131475713 [ITGA3].
  lamc3 group activates the complex of itgb1a/131461527 [ITGB1] + itga6a/131468213 [ITGA6]/131472500 [ITGA6].
  tnca group (tnca, tnn, tncb, tnr, tnxba) activates the complex of itga9 + itgb1a/131461527 [ITGB1].
  vcam1b activates the complex of itgb1a/131461527 [ITGB1] + itga4.
  131466539 [C3] group (131466539 [C3], 131466570 [C3], 131466571 [C3], 131466573 [C3], 131466574 [C3], 131466577 [C3], 131466756 [C3], 131466799 [C3], 131466800 [C3], 131466801 [C3], 131466804 [C3], 131467173 [C3], 131467310 [C3]) activates the complex of 131448893 [ITGAM] + itgb2.
  fga/fgb/fgg activates the complex of 131448893 [ITGAM] + itgb2.
  fn1a/fn1b activates the complex of itga8 + itgb1a/131461527 [ITGB1].
  vtnb/vtna activates the complex of itga8 + itgb1a/131461527 [ITGB1].
  tnca group activates the complex of itga8 + itgb1a/131461527 [ITGB1].
  fbn1 activates the complex of itgb1a/131461527 [ITGB1] + itga5/131460397 [ITGA5].
  thbs4b group activates the complex of itgb1a/131461527 [ITGB1] + itga5/131460397 [ITGA5].
  vtnb/vtna activates the complex of itgav + itgb1a/131461527 [ITGB1].
  vtnb/vtna activates the complex of itgav + 131448495 [ITGB3]/131475027 [ITGB3].
  fn1a/fn1b activates the complex of itgav + 131448495 [ITGB3]/131475027 [ITGB3].
  vwf activates the complex of itgav + 131448495 [ITGB3]/131475027 [ITGB3].
  col1a2 group activates the complex of itga10 + itgb1a/131461527 [ITGB1].
  col1a2 group activates the complex of itga11a/itga11b + itgb1a/131461527 [ITGB1].
  lamc3 group activates the complex of itgb1a/131461527 [ITGB1] + itga7.
  lamc3 group activates the complex of itga6a/131468213 [ITGA6]/131472500 [ITGA6] + itgb4.
  fn1a/fn1b activates itga4.
  fn1a/fn1b activates the complex of itgb1a/131461527 [ITGB1] + itga4.
  thbs4b group activates the complex of itgb1a/131461527 [ITGB1] + itga4.
  vcam1b activates itga4.
  131466539 [C3] group activates itgb2.
  fga/fgb/fgg activates itgb2.
  vcam1b activates itgb2.
  fga/fgb/fgg activates itgb2.
  The complex of npnta/131456456 [NPNT] + frem1a group (frem1a, frem2a, frem2b, frem1b) + fras1 activates the complex of itga8 + itgb1a/131461527 [ITGB1].
  fn1a/fn1b activates 131448495 [ITGB3]/131475027 [ITGB3].
  vwf activates 131448495 [ITGB3]/131475027 [ITGB3].
  thbs4b group activates 131448495 [ITGB3]/131475027 [ITGB3].
  fga/fgb/fgg activates 131448495 [ITGB3]/131475027 [ITGB3].
  thbs4b group activates the complex of itgav + 131448495 [ITGB3]/131475027 [ITGB3].
  vtnb/vtna activates the complex of itgav + itgb5.
  fga/fgb/fgg activates the complex of itgav + 131448495 [ITGB3]/131475027 [ITGB3].
  tgfb1a activates the complex of itgav + itgb5.
  fn1a/fn1b activates itgb2.
  vtnb/vtna activates 131448495 [ITGB3]/131475027 [ITGB3].
  fn1a/fn1b activates the complex of itgb6 + itgav.
  tnca group activates the complex of itgb6 + itgav.
  fn1a/fn1b activates the complex of itgb8 + itgav.
  tgfb1a activates the complex of itgb6 + itgav.
  tgfb1a activates the complex of itgb8 + itgav.
  chad group (lamc3, chad, col1a2, col1a1b, col1a1a, col2a1b, col2a1a, col4a2, col4a1, col4a6, col4a5, col4a3, col4a4, col6a2, col6a1, col6a4a, col6a3, col9a2, col9a1a, col9a3, col9a1b, thbs4b, thbs4a, comp, thbs3a, thbs2a, frem1a, frem2a, frem2b, frem1b, fbn1, fga, fgb, fgg, lamb4, fn1a, fn1b, npnta, lama2, lama1, tnca, tnn, tncb, tnr, tnxba, lama5, lama4, lamb1b, lamb1a, lamb2l, lamb2, lamc1, lamc2, reln, tgfb1a, thbs1b, vcam1b, vtnb, vtna, vwf, fras1, 131471303 [COL4A], 131471548 [COL4A], 131448978 [COL6A], 131447963 [COL9A], 131448986 [THBS2S], 131456456 [NPNT], 131460961 [LAMA3_5], 131461153 [LAMB3], 131444991 [THBS1], 131466539 [C3], 131466570 [C3], 131466571 [C3], 131466573 [C3], 131466574 [C3], 131466577 [C3], 131466756 [C3], 131466799 [C3], 131466800 [C3], 131466801 [C3], 131466804 [C3], 131467173 [C3], 131467310 [C3]) activates the complex of itgb1a group (itgb1a, itgb2, itgb4, itgb5, itgb6, itgb8, 131461527 [ITGB1], 131448495 [ITGB3], 131475027 [ITGB3]) + itga11a group (itga11a, itga11b, itga6a, itga1, itga3b, itga4, itga5, itga7, itga9, zmp:0000001082, itgav, itga10, itga8, 131468213 [ITGA6], 131472500 [ITGA6], 131464482 [ITGA2], 131475713 [ITGA3], 131460397 [ITGA5], 131448893 [ITGAM]).
  The complex of itgb1a group + itga11a group activates flna/flnba, tln1/tln2a/tln2b, 131448550 [VCL]/131473940 [VCL], 131460609 [PXN], actn1/131462598 [ACTN1_4], fermt2/fermt1/fermt3b, the complex of parvg/parvb/parvaa + 131449306 [LIMS1_2] + ilk/131462588 [ILK], 131447157 [PTK2]/131470792 [PTK2] and src/131460730 [SRC].
  131460609 [PXN] activates actb1/actb2/131463415 [ACTB_G1].
  131448550 [VCL]/131473940 [VCL] activates actb1/actb2/131463415 [ACTB_G1].
  tln1/tln2a/tln2b activates actb1/actb2/131463415 [ACTB_G1].
  flna/flnba activates actb1/actb2/131463415 [ACTB_G1].
  The complex of parvg/parvb/parvaa + 131449306 [LIMS1_2] + ilk/131462588 [ILK] activates actb1/actb2/131463415 [ACTB_G1] and arhgef6.
  arhgef6 activates rac2 group (rac2, rac3b, 131448634 [RAC1], 131475099 [RAC1], 131474832 [RAC3]) and cdc42l group (cdc42l, 131447103 [CDC42], 131460555 [CDC42], 131468448 [CDC42]).
  cdc42l group indirectly activates actb1/actb2/131463415 [ACTB_G1].
  rac2 group indirectly activates actb1/actb2/131463415 [ACTB_G1].
  actn1/131462598 [ACTN1_4] activates actb1/actb2/131463415 [ACTB_G1].
  src/131460730 [SRC] activates pik3r1 group (pik3r1, pik3r2, pik3r3b, pik3cb, pik3ca, pik3cd, 131463507 [PIK3R1_2_3], 131466118 [PIK3R1_2_3], 131468312 [PIK3R1_2_3], 131463848 [PIK3CA_B_D]).
  pik3r1 group indirectly activates akt1 group (akt1, akt2, akt3b, akt3a, 131458492 [AKT]).
  akt1 group activates mtor by phosphorylation.
  131447157 [PTK2]/131470792 [PTK2] activates pik3r1 group.
  ilk/131462588 [ILK] inhibits gsk3ba by phosphorylation.
  ilk/131462588 [ILK] activates akt1 group by phosphorylation.
  gsk3ba inhibits ctnnb1/131447264 [CTNNB1] by phosphorylation.
  ctnnb1/131447264 [CTNNB1] indirectly activates ccnd1 group (ccnd1, ccnd2b, ccnd2a, ccndx, ccnd3, 131470647 [CCND1]).
  egf group (egf, vegfc, hgfa, hgfb, igf1, pdgfab, pdgfba, pgfb, pdgfd, pdgfc, vegfab, vegfaa, vegfba, 131455156 [VEGFC_D], 131468119 [IGF1], 131466526 [PDGFA], 131444031 [PGF]) activates egfra group (egfra, erbb2, flt1, kdrl, flt4, igf1rb, igf1ra, kdr, met, pdgfra, pdgfrb, 131460245 [EGFR], 131471785 [PDGFRB]).

[Genes]
  pik3cb (131462555): (RefSeq) phosphatidylinositol 4,5-bisphosphate 3-kinase catalytic subunit beta isoform [K00922; EC 2.7.1.153]
  131463848: phosphatidylinositol 4,5-bisphosphate 3-kinase catalytic subunit alpha isoform [K00922; EC 2.7.1.153]
  pik3ca (131466212): (RefSeq) phosphatidylinositol 4,5-bisphosphate 3-kinase catalytic subunit alpha isoform isoform X1 [K00922; EC 2.7.1.153]
  pik3cd (131469169): (RefSeq) phosphatidylinositol 4,5-bisphosphate 3-kinase catalytic subunit delta isoform isoform X1 [K00922; EC 2.7.1.153]
  131447264: catenin beta 1 [K02105]
  ctnnb1 (131471022): catenin beta 1 [K02105]
  pik3r1 (131446655): phosphoinositide-3-kinase regulatory subunit alpha/beta/delta [K02649]
  pik3r2 (131462145): phosphoinositide-3-kinase regulatory subunit alpha/beta/delta [K02649]
  131463507: phosphoinositide-3-kinase regulatory subunit alpha/beta/delta [K02649]
  pik3r3b (131465568): phosphoinositide-3-kinase regulatory subunit alpha/beta/delta [K02649]
  131466118: phosphoinositide-3-kinase regulatory subunit alpha/beta/delta [K02649]
  131468312: phosphoinositide-3-kinase regulatory subunit alpha/beta/delta [K02649]
  gsk3ba (131443702): (RefSeq) glycogen synthase kinase-3 beta isoform X1 [K03083; EC 2.7.11.26]
  vwf (131470284): (RefSeq) von Willebrand factor [K03900]
  fga (131456561): (RefSeq) fibrinogen alpha chain [K03903]
  fgb (131457343): (RefSeq) fibrinogen beta chain [K03904]
  fgg (131466986): (RefSeq) fibrinogen gamma chain [K03905]
  131466539: complement C3-like isoform X1 [K03990]
  131466570: complement C3-like [K03990]
  131466571: complement C3-like isoform X1 [K03990]
  131466573: complement C3-like isoform X1 [K03990]
  131466574: complement C3-like isoform X1 [K03990]
  131466577: complement C3-like [K03990]
  131466756: complement C3-like [K03990]
  131466799: complement C3-like isoform X1 [K03990]
  131466800: complement C3-like [K03990]
  131466801: complement C3-like isoform X1 [K03990]
  131466804: complement C3-like isoform X1 [K03990]
  131467173: complement C3-like [K03990]
  131467310: complement C3-like [K03990]
  egf (131473070): epidermal growth factor [K04357]
  131466526: platelet-derived growth factor subunit A [K04359]
  pdgfab (131475886): platelet-derived growth factor subunit A [K04359]
  egfra (131459216): (RefSeq) epidermal growth factor receptor [K04361; EC 2.7.10.1]
  131460245: melanoma receptor tyrosine-protein kinase-like [K04361; EC 2.7.10.1]
  pdgfra (131466137): (RefSeq) platelet-derived growth factor receptor alpha isoform X1 [K04363; EC 2.7.10.1]
  131448634: ras-related C3 botulinum toxin substrate 1-like [K04392]
  131475099: ras-related C3 botulinum toxin substrate 1-like [K04392]
  131447103: cell division control protein 42 homolog [K04393]
  131460555: cell division control protein 42 homolog isoform X1 [K04393]
  131468448: cell division control protein 42 homolog isoform X1 [K04393]
  cdc42l (131471033): (RefSeq) cell division cycle 42, like [K04393]
  flna (131468336): (RefSeq) filamin-A isoform X1 [K04437]
  akt1 (131444297): (RefSeq) RAC-alpha serine/threonine-protein kinase [K04456; EC 2.7.11.1]
  131458492: RAC-beta serine/threonine-protein kinase-like [K04456; EC 2.7.11.1]
  akt2 (131462551): (RefSeq) RAC-beta serine/threonine-protein kinase [K04456; EC 2.7.11.1]
  akt3b (131466644): (RefSeq) RAC-gamma serine/threonine-protein kinase [K04456; EC 2.7.11.1]
  akt3a (131473771): (RefSeq) RAC-gamma serine/threonine-protein kinase [K04456; EC 2.7.11.1]
  ccnd1 (131470392): G1/S-specific cyclin-D1 [K04503]
  131470647: G1/S-specific cyclin-D1 [K04503]
  thbs4b (131446509): (RefSeq) thrombospondin-4-B [K04659]
  131448986: thrombospondin-2-like [K04659]
  thbs4a (131463626): (RefSeq) thrombospondin-4a [K04659]
  comp (131465680): (RefSeq) cartilage oligomeric matrix protein [K04659]
  thbs3a (131471769): (RefSeq) thrombospondin-3a [K04659]
  thbs2a (131474092): (RefSeq) thrombospondin-2 isoform X1 [K04659]
  erbb2 (131448890): (RefSeq) receptor tyrosine-protein kinase erbB-2 [K05083; EC 2.7.10.1]
  igf1rb (131459214): (RefSeq) insulin-like growth factor 1b receptor [K05087; EC 2.7.10.1]
  igf1ra (131470523): (RefSeq) insulin-like growth factor 1a receptor [K05087; EC 2.7.10.1]
  131471785: platelet-derived growth factor receptor beta-like [K05089; EC 2.7.10.1]
  pdgfrb (131472429): (RefSeq) platelet-derived growth factor receptor beta [K05089; EC 2.7.10.1]
  flt1 (131465457): (RefSeq) vascular endothelial growth factor receptor 1 [K05096; EC 2.7.10.1]
  kdrl (131472495): (RefSeq) vascular endothelial growth factor receptor kdr-like [K05096; EC 2.7.10.1]
  flt4 (131472256): (RefSeq) vascular endothelial growth factor receptor 3 isoform X1 [K05097; EC 2.7.10.1]
  kdr (131466083): (RefSeq) vascular endothelial growth factor receptor 2 isoform X1 [K05098; EC 2.7.10.1]
  met (131470241): (RefSeq) hepatocyte growth factor receptor [K05099; EC 2.7.10.1]
  vegfab (131443638): vascular endothelial growth factor A [K05448]
  vegfaa (131471730): vascular endothelial growth factor A [K05448]
  vegfba (131472891): vascular endothelial growth factor A [K05448]
  131455156: vascular endothelial growth factor C/D [K05449]
  vegfc (131467083): vascular endothelial growth factor C/D [K05449]
  pdgfd (131463111): platelet derived growth factor C/D [K05450]
  pdgfc (131472063): platelet derived growth factor C/D [K05450]
  igf1 (131457116): insulin-like growth factor 1 [K05459]
  131468119: insulin-like growth factor 1 [K05459]
  hgfa (131455744): hepatocyte growth factor [K05460]
  hgfb (131470557): hepatocyte growth factor [K05460]
  lamc1 (131463803): laminin, gamma 1 [K05635]
  lamb1b (131456457): laminin, beta 1 [K05636]
  lamb1a (131469937): laminin, beta 1 [K05636]
  lama2 (131443787): laminin, alpha 1/2 [K05637]
  lama1 (131459349): laminin, alpha 1/2 [K05637]
  131463415: actin, non-muscle 6.2 [K05692]
  actb1 (131467700): (RefSeq) actin, cytoplasmic 1 [K05692]
  actb2 (131474918): (RefSeq) actin, cytoplasmic 2 [K05692]
  actn1 (131444339): (RefSeq) alpha-actinin-1 isoform X1 [K05699]
  131462598: alpha-actinin-4-like isoform X1 [K05699]
  131448550: vinculin isoform X1 [K05700]
  131473940: vinculin-like isoform X1 [K05700]
  131460730: proto-oncogene tyrosine-protein kinase Src-like isoform X1 [K05704; EC 2.7.10.2]
  src (131468324): (RefSeq) proto-oncogene tyrosine-protein kinase Src isoform X1 [K05704; EC 2.7.10.2]
  fn1a (131444612): (RefSeq) fibronectin 1a [K05717]
  fn1b (131459270): (RefSeq) fibronectin 1b isoform X1 [K05717]
  zmp:0000001082 (131466823): (RefSeq) integrin alpha-D [K05718]
  131461527: integrin beta-1-like isoform X1 [K05719]
  itgb1a (131466830): (RefSeq) integrin beta-1a isoform X1 [K05719]
  131447157: focal adhesion kinase 1-like isoform X1 [K05725; EC 2.7.10.2]
  131470792: focal adhesion kinase 1-like isoform X1 [K05725; EC 2.7.10.2]
  arhgef6 (131472692): Rho guanine nucleotide exchange factor 6 [K05729]
  131460609: mucin-2-like isoform X1 [K05760]
  col1a2 (131447168): collagen type I alpha [K06236]
  col1a1b (131448244): collagen type I alpha [K06236]
  col1a1a (131476157): collagen type I alpha [K06236]
  col4a2 (131455492): (RefSeq) collagen alpha-2(IV) chain isoform X1 [K06237]
  col4a1 (131455494): (RefSeq) collagen alpha-1(IV) chain [K06237]
  col4a6 (131455994): (RefSeq) collagen alpha-6(IV) chain isoform X1 [K06237]
  col4a5 (131455995): (RefSeq) collagen alpha-5(IV) chain [K06237]
  col4a3 (131463237): (RefSeq) collagen alpha-5(IV) chain [K06237]
  col4a4 (131463238): (RefSeq) collagen alpha-4(IV) chain [K06237]
  131471303: collagen alpha-5(IV) chain-like [K06237]
  131471548: collagen alpha-4(IV) chain-like [K06237]
  131448978: collagen alpha-2(VI) chain-like [K06238]
  col6a2 (131464175): (RefSeq) collagen alpha-2(VI) chain isoform X1 [K06238]
  col6a1 (131464196): (RefSeq) collagen alpha-1(VI) chain [K06238]
  col6a4a (131471665): (RefSeq) collagen alpha-6(VI) chain [K06238]
  col6a3 (131477479): (RefSeq) collagen alpha-3(VI) chain isoform X1 [K06238]
  131460961: laminin, alpha 3/5 [K06240]
  lama5 (131468722): laminin, alpha 3/5 [K06240]
  lama4 (131443833): laminin, alpha 4 [K06241]
  lamb2l (131468446): laminin, beta 2 [K06243]
  lamb2 (131468578): laminin, beta 2 [K06243]
  131461153: laminin, beta 3 [K06244]
  lamb4 (131470574): laminin, beta 4 [K06245]
  lamc2 (131462568): laminin, gamma 2 [K06246]
  lamc3 (131446277): laminin, gamma 3 [K06247]
  chad (131448230): chondroadherin [K06248]
  reln (131469664): reelin [K06249; EC 3.4.21.-]
  vtnb (131458455): (RefSeq) vitronectin b [K06251]
  vtna (131463075): (RefSeq) vitronectin a [K06251]
  tnca (131445992): tenascin [K06252]
  tnn (131457261): tenascin [K06252]
  tncb (131463637): tenascin [K06252]
  tnr (131467033): tenascin [K06252]
  tnxba (131471489): tenascin [K06252]
  tln1 (131445924): (RefSeq) talin-1 isoform X1 [K06271]
  tln2a (131459221): (RefSeq) talin-2a [K06271]
  tln2b (131469800): (RefSeq) talin-2 isoform X1 [K06271]
  ilk (131458929): (RefSeq) integrin-linked protein kinase [K06272; EC 2.7.11.1]
  131462588: integrin-linked protein kinase [K06272; EC 2.7.11.1]
  parvg (131469531): (RefSeq) gamma-parvin isoform X1 [K06275]
  parvb (131470156): (RefSeq) beta-parvin isoform X1 [K06275]
  parvaa (131470278): (RefSeq) parvin, alpha a [K06275]
  131448893: integrin alpha-M-like isoform X1 [K06461]
  itgb2 (131455582): (RefSeq) integrin beta-2 [K06464]
  itga1 (131446242): (RefSeq) integrin alpha-1 [K06480]
  131464482: integrin alpha-2-like [K06481]
  itga3b (131448289): (RefSeq) integrin alpha-3b [K06482]
  131475713: integrin alpha-3-like isoform X1 [K06482]
  itga4 (131445750): (RefSeq) integrin alpha-4 isoform X1 [K06483]
  131460397: integrin alpha-5-like isoform X1 [K06484]
  itga5 (131468396): (RefSeq) integrin alpha-5 [K06484]
  itga6a (131448797): (RefSeq) integrin alpha-6 isoform X1 [K06485]
  131468213: integrin alpha-6-like isoform X1 [K06485]
  131472500: integrin alpha-6-like [K06485]
  itgav (131443991): (RefSeq) integrin alpha-V [K06487]
  131448495: integrin beta-3-like isoform X1 [K06493]
  131475027: integrin beta-3-like [K06493]
  itgb4 (131449014): (RefSeq) integrin beta-4 isoform X1 [K06525]
  vcam1b (131465299): vascular cell adhesion molecule 1 [K06527]
  itga7 (131460787): (RefSeq) integrin alpha-7 isoform X1 [K06583]
  itga8 (131471570): integrin alpha 8 [K06584]
  itga9 (131474466): integrin alpha 9 [K06585]
  itga10 (131471930): integrin alpha 10 [K06586]
  itga11a (131459740): integrin alpha 11 [K06587]
  itga11b (131469843): integrin alpha 11 [K06587]
  itgb5 (131476683): integrin beta 5 [K06588]
  itgb6 (131459962): (RefSeq) integrin beta-6 [K06589]
  itgb8 (131447860): (RefSeq) integrin beta-8 [K06591]
  131456456: nephronectin [K06824]
  npnta (131466881): nephronectin [K06824]
  fbn1 (131459774): fibrillin 1 [K06825]
  mtor (131468126): (RefSeq) serine/threonine-protein kinase mTOR isoform X1 [K07203; EC 2.7.11.1]
  rac2 (131467567): Ras-related C3 botulinum toxin substrate 2 [K07860]
  rac3b (131448367): Ras-related C3 botulinum toxin substrate 3 [K07861]
  131474832: Ras-related C3 botulinum toxin substrate 3 [K07861]
  col9a2 (131447952): collagen type IX alpha [K08131]
  131447963: collagen type IX alpha [K08131]
  col9a1a (131466868): collagen type IX alpha [K08131]
  col9a3 (131469038): collagen type IX alpha [K08131]
  col9a1b (131473978): collagen type IX alpha [K08131]
  ccnd2b (131456669): G1/S-specific cyclin-D2 [K10151]
  ccnd2a (131469709): G1/S-specific cyclin-D2 [K10151]
  ccndx (131475960): G1/S-specific cyclin-D2 [K10151]
  ccnd3 (131460441): G1/S-specific cyclin-D3 [K10152]
  tgfb1a (131462074): transforming growth factor beta-1 [K13375]
  thbs1b (131443827): thrombospondin 1 [K16857]
  131444991: thrombospondin 1 [K16857]
  131444031: placenta growth factor [K16859]
  pgfb (131444320): placenta growth factor [K16859]
  fermt1 (131444204): kindlin 1 [K17082]
  fermt2 (131444544): kindlin 2 [K17083]
  fermt3b (131472305): (RefSeq) fermitin family homolog 3b [K17084]
  pdgfba (131467527): platelet-derived growth factor subunit B [K17386]
  col2a1b (131460381): collagen type II alpha [K19719]
  col2a1a (131468559): collagen type II alpha [K19719]
  131449306: LIM and senescent cell antigen-like-containing domain protein 1/2 [K23354]
  fras1 (131464407): extracelluar matrix protein FRAS1 [K23379]
  frem1a (131457109): FRAS1-related extracelluar matrix protein 1/2 [K23380]
  frem2a (131458797): FRAS1-related extracelluar matrix protein 1/2 [K23380]
  frem2b (131462537): FRAS1-related extracelluar matrix protein 1/2 [K23380]
  frem1b (131465461): FRAS1-related extracelluar matrix protein 1/2 [K23380]
  flnba (131461129): filamin-B [K27392]
